Protein ubiquitination in Dorcoceras hygrometricum

Class: Protein modification. Proteins placed by automatic annotation (unreviewed entries).

Member: peptidylprolyl isomerase (EC 5.2.1.8). Genes: F511_08177 (A0A2Z7DB12)
  [protein]-peptidylproline (omega=180) = [protein]-peptidylproline (omega=0) [RHEA:16237]
Other members. Genes: F511_40310 (A0A2Z6ZZY7), F511_36164 (A0A2Z7A0X5), F511_14537 (A0A2Z7A2R5), F511_30877 (A0A2Z7A6Z0), F511_39883 (A0A2Z7A7X0), F511_37484 (A0A2Z7A879), F511_08806 (A0A2Z7ACH8), F511_13463 (A0A2Z7ACV4), F511_29452 (A0A2Z7ADY6), F511_01102 (A0A2Z7AER6), F511_01063 (A0A2Z7AEY8), F511_32116 (A0A2Z7AFW6), F511_25340 (A0A2Z7AGV6), F511_37025 (A0A2Z7AH92), F511_26951 (A0A2Z7AHQ4), F511_02963 (A0A2Z7AJ11), F511_05595 (A0A2Z7AJB0), F511_14952 (A0A2Z7AJU8), F511_11033 (A0A2Z7AK59), F511_28596 (A0A2Z7AKS7), F511_44037 (A0A2Z7AM46), F511_01071 (A0A2Z7AM77), F511_11514 (A0A2Z7AN13), F511_34487 (A0A2Z7AN51), F511_39331 (A0A2Z7ANX2), F511_26950 (A0A2Z7AQ55), F511_11042 (A0A2Z7AQC1), F511_08257 (A0A2Z7AQK2), F511_16363 (A0A2Z7AQN1), F511_17627 (A0A2Z7AQW9), F511_01717 (A0A2Z7AQY0), F511_02937 (A0A2Z7AQZ0), F511_05381 (A0A2Z7ATK3), F511_28497 (A0A2Z7AU64), F511_27519 (A0A2Z7AUI2), F511_04822 (A0A2Z7AV32), F511_04786 (A0A2Z7AV48), F511_05061 (A0A2Z7AVG8), F511_35084 (A0A2Z7AVP4), F511_04787 (A0A2Z7AWF2), F511_22859 (A0A2Z7AWV5), F511_20669 (A0A2Z7AXJ1), F511_01801 (A0A2Z7AXX8), F511_20913 (A0A2Z7AXY7), F511_28033 (A0A2Z7AY58), F511_04667 (A0A2Z7AZ96), F511_01939 (A0A2Z7AZW7), F511_01942 (A0A2Z7B0E2), F511_40082 (A0A2Z7B0M7), F511_29659 (A0A2Z7B152), F511_29664 (A0A2Z7B170), F511_25276 (A0A2Z7B1V3), F511_03281 (A0A2Z7B287), F511_04763 (A0A2Z7B2H1), F511_26900 (A0A2Z7B378), F511_37271 (A0A2Z7B458), F511_06695 (A0A2Z7B4R4), F511_15915 (A0A2Z7B6A5), F511_17139 (A0A2Z7B6H6), F511_19663 (A0A2Z7B8T5), F511_16576 (A0A2Z7B8W7), F511_03219 (A0A2Z7B948), F511_13037 (A0A2Z7B9R1), F511_18129 (A0A2Z7BAC5), F511_03751 (A0A2Z7BC24), F511_00511 (A0A2Z7BCF6), F511_00551 (A0A2Z7BCK1), F511_17311 (A0A2Z7BD65), F511_28215 (A0A2Z7BEG2), F511_16907 (A0A2Z7BEK1), F511_24068 (A0A2Z7BEP1), F511_22471 (A0A2Z7BFU0), F511_05472 (A0A2Z7BGV8), F511_04185 (A0A2Z7BI60), F511_18165 (A0A2Z7BI95), F511_40629 (A0A2Z7BIY9), F511_03654 (A0A2Z7BK61), F511_04878 (A0A2Z7BKR1), F511_01492 (A0A2Z7BM06), F511_20286 (A0A2Z7BP68), F511_03850 (A0A2Z7BPM4), F511_02794 (A0A2Z7BPY3), F511_24877 (A0A2Z7BRJ7), F511_04891 (A0A2Z7BRK4), F511_16451 (A0A2Z7BRP8), F511_16460 (A0A2Z7BRT9), F511_04345 (A0A2Z7BS58), F511_15066 (A0A2Z7BSB0), F511_31472 (A0A2Z7BTS9), F511_22182 (A0A2Z7BW02), F511_38879 (A0A2Z7BWW3), F511_02074 (A0A2Z7BYE8), F511_22704 (A0A2Z7BYX5), F511_12875 (A0A2Z7BZ75), F511_12407 (A0A2Z7BZC3), F511_14569 (A0A2Z7C071), F511_24820 (A0A2Z7C0G0), F511_12207 (A0A2Z7C0W9), F511_05190 (A0A2Z7C205), F511_04548 (A0A2Z7C227), F511_09318 (A0A2Z7C2Q3), F511_20336 (A0A2Z7C2R1), F511_15642 (A0A2Z7C6C6), F511_32880 (A0A2Z7C7C0), F511_14056 (A0A2Z7C8T0), F511_05188 (A0A2Z7C8Z4), F511_29200 (A0A2Z7C951), F511_09907 (A0A2Z7C981), F511_10302 (A0A2Z7CA11), F511_37373 (A0A2Z7CBL1), F511_42298 (A0A2Z7CC55), F511_14332 (A0A2Z7CCE6), F511_13347 (A0A2Z7CD06), F511_10009 (A0A2Z7CDV6), F511_04066 (A0A2Z7CEG9), F511_04465 (A0A2Z7CF01), F511_02293 (A0A2Z7CG39), F511_23614 (A0A2Z7CHM2), F511_10647 (A0A2Z7CJ57), F511_33344 (A0A2Z7CL73), F511_07648 (A0A2Z7CLL6), F511_21138 (A0A2Z7CMH9), F511_10993 (A0A2Z7CPM5), F511_09571 (A0A2Z7CRH8), F511_23597 (A0A2Z7CRV3), F511_15453 (A0A2Z7CS17), F511_09218 (A0A2Z7CS73), F511_26832 (A0A2Z7CTH3), F511_25053 (A0A2Z7CUG5), F511_16795 (A0A2Z7CV30), F511_24197 (A0A2Z7CY09), F511_10478 (A0A2Z7CY40), F511_11486 (A0A2Z7CYK0), F511_07046 (A0A2Z7CZX8), F511_23156 (A0A2Z7D023), F511_18509 (A0A2Z7D030), F511_31947 (A0A2Z7D0K1), F511_07042 (A0A2Z7D2V5), F511_25513 (A0A2Z7D2W5), F511_06529 (A0A2Z7D3R5), F511_07049 (A0A2Z7D6A6), F511_12779 (A0A2Z7D6E0), F511_07610 (A0A2Z7D899), F511_38118 (A0A2Z7D8Y4), F511_07564 (A0A2Z7DA53), F511_09753 (A0A2Z7DAN5), F511_18971 (A0A2Z7DB56), F511_18956 (A0A2Z7DBQ6), F511_08165 (A0A2Z7DCU7), F511_08175 (A0A2Z7DCV6), F511_30438 (A0A2Z7DD94), F511_32345 (A0A2Z7DEE8), F511_12121 (A0A2Z7DF51), F511_08341 (A0A2Z7DFZ2), F511_13164 (A0A2Z7DGH0), F511_03899 (A0A2Z7DGL2), F511_12527 (A0A2Z7DIV7)
